# RNA biosynthesis > RNA polymerase II-dependent transcription > transcription co-activation > TFIId complex > component TAF15

Organism: Sequoiadendron giganteum
Source: MapMan bin assignment (PLAZA 5.0)

Genes assigned to this bin (2):
- SEGI_00750
- SEGI_41358

Identifier: 15.3.4.2.10
Parent bin: RNA biosynthesis > RNA polymerase II-dependent transcription > transcription co-activation > TFIId complex
